# Starch and sucrose metabolism - Hymenobacter monticola
KEGG pathway hmt00500
Organism: Hymenobacter monticola (Prokaryotes > Bacteria > Bacteroidota > Hymenobacter)
Genes are placed on KEGG's reference pathway by orthology. The organism may not use every step.
Class: Metabolism > Carbohydrate metabolism

Glycogen degradation, glycogen => glucose-6P (module M00855, complete in this genome)
1) Starch => D-Glucose 1-phosphate. Starch + Orthophosphate <=> Amylose + D-Glucose 1-phosphate (R02111, EC 2.4.1.1). Catalysed by glycogen phosphorylase: glgP (MTP16_07575); 4-alpha-glucanotransferase: MTP16_02995; pullulanase: pulA (MTP16_15115).
2) D-Glucose 1-phosphate <=> D-Glucose 6-phosphate (R08639, EC 5.4.2.2). Catalysed by phosphoglucomutase: MTP16_20980.

Glycogen biosynthesis, glucose-1P => glycogen/starch (module M00854, partly present)
1) D-Glucose 1-phosphate => UDP-glucose. UTP + D-Glucose 1-phosphate <=> Diphosphate + UDP-glucose (R00289, EC 2.7.7.9). Catalysed by UTP--glucose-1-phosphate uridylyltransferase: MTP16_19240.
2) UDP-glucose => Amylose. UDP-glucose + Amylose <=> UDP + Amylose (R00292, EC 2.4.1.11). Catalysed by glycogen synthase: MTP16_21730.
3) From the substrate of step 1: D-Glucose 1-phosphate => ADP-glucose. Reaction R00948. No gene is listed for this step.
4) ADP-glucose => Amylose. ADP-glucose + Amylose <=> ADP + Amylose (R02421, EC 2.4.1.21). Catalysed by starch synthase: MTP16_06520.
5) Amylose <=> Starch (R02110, EC 2.4.1.18). Catalysed by 1,4-alpha-glucan branching enzyme: MTP16_21715, MTP16_22480.

Further reactions
* alpha,alpha-Trehalose => D-Glucose. alpha,alpha-Trehalose + H2O <=> 2 D-Glucose (R00010, EC 3.2.1.28). Catalysed by alpha,alpha-trehalase: treF (MTP16_05910).
* D-Glucose 6-phosphate <=> D-Fructose 6-phosphate (R00771, EC 5.3.1.9). Catalysed by transaldolase / glucose-6-phosphate isomerase: MTP16_05035.
* UDP-glucose + D-Glucose 6-phosphate => alpha,alpha'-Trehalose 6-phosphate. UDP-glucose + alpha-D-Glucose 6-phosphate <=> UDP + alpha,alpha'-Trehalose 6-phosphate (R02737, EC 2.4.1.15). Catalysed by trehalose 6-phosphate synthase/phosphatase: MTP16_02645.
* alpha,alpha'-Trehalose 6-phosphate => alpha,alpha-Trehalose. alpha,alpha'-Trehalose 6-phosphate + H2O <=> alpha,alpha-Trehalose + Orthophosphate (R02778, EC 3.1.3.12). Catalysed by trehalose 6-phosphate synthase/phosphatase: MTP16_02645.
* Cellobiose => D-Glucose. Cellobiose + H2O <=> 2 D-Glucose (R00306, EC 3.2.1.21). Catalysed by beta-glucosidase: MTP16_03550, MTP16_03580, MTP16_15110, MTP16_23640, MTP16_23875; beta-glucosidase: MTP16_17265, MTP16_23675.
* Cellodextrin => Cellobiose + D-Glucose. Cellodextrin + (n-2) H2O <=> (n-2) D-Glucose + Cellobiose (R02887, EC 3.2.1.21). Catalysed by beta-glucosidase: MTP16_03550, MTP16_03580, MTP16_15110, MTP16_23640, MTP16_23875; beta-glucosidase: MTP16_17265, MTP16_23675.
* Starch => D-Glucose. Starch + H2O <=> D-Glucose + Starch (R01790, EC 3.2.1.3). Catalysed by glucan 1,4-alpha-glucosidase: MTP16_01250, MTP16_03045.
* Maltose => D-Glucose. Maltose + H2O <=> 2 D-Glucose (R00028, EC 3.2.1.20). Catalysed by alpha-glucosidase: MTP16_22415.
* Maltose => D-Glucose + Amylose. Amylose + n D-Glucose <=> n Maltose (R05196, EC 2.4.1.25). Catalysed by 4-alpha-glucanotransferase: MTP16_02995.
* Dextrin => D-Glucose. Dextrin + H2O <=> D-Glucose + Dextrin (R01791, EC 3.2.1.3). Catalysed by glucan 1,4-alpha-glucosidase: MTP16_01250, MTP16_03045.
* Sucrose => D-Glucose + D-Fructose. Sucrose + H2O <=> D-Fructose + D-Glucose (R00801, EC 3.2.1.20). Catalysed by alpha-glucosidase: MTP16_22415.
* D-Fructose => D-Fructose 6-phosphate. ATP + D-Fructose <=> ADP + D-Fructose 6-phosphate (R00760, EC 2.7.1.4). Catalysed by fructokinase: MTP16_14195.
* beta-D-Glucoside => D-Glucose. beta-D-Glucoside + H2O <=> D-Glucose + ROH (R03527, EC 3.2.1.21). Catalysed by beta-glucosidase: MTP16_03550, MTP16_03580, MTP16_15110, MTP16_23640, MTP16_23875; beta-glucosidase: MTP16_17265, MTP16_23675.

Modules complete in this genome
* Glycogen degradation, glycogen => glucose-6P (M00855)
